# Casp2
Organism: Rattus norvegicus (translated from human by orthology)
Evidence: text mining, prediction, high-throughput screens or automatic expansion of pathway diagrams; not curated as such by hand
Identifier: A0A8I6AMU2

Text-mined or predicted regulation:
1. Transcription factors without a cited paper, each regulates transcription of Casp2: Egr1, Fos, Prdm14, Tfap2c [PAZAR, DoRothEA confidence D]; Hnf4a [ARACNe-GTEx, PAZAR, DoRothEA confidence D]